A KEGG organism pathway
Organism: Bartonella taylorii (Prokaryotes > Bacteria > Alphaproteobacteria > Bartonella)
Derived from the reference map by orthology, which does not show that the pathway is active here.

Reactions
* Pyruvate => (S)-2-Acetolactate. (S)-2-Acetolactate + CO2 <=> 2 Pyruvate (R00226, EC 2.2.1.6). Catalysed by acetolactate synthase I/II/III large subunit: LAJ60_02850.
* Itaconate <=> Itaconyl-CoA. ATP + Itaconate + CoA <=> ADP + Orthophosphate + Itaconyl-CoA (R02404, EC 6.2.1.5). Catalysed by succinyl-CoA synthetase alpha subunit: sucD (LAJ60_06140); succinyl-CoA synthetase beta subunit: sucC (LAJ60_06145).

Name of this pathway: C5-Branched dibasic acid metabolism - Bartonella taylorii
KEGG pathway btay00660
Class: Metabolism > Carbohydrate metabolism
